Purine nucleoside salvage in Helcococcus kunzii ATCC 51366

Class: Purine metabolism. Proteins placed by automatic annotation (unreviewed entries).

Member: purine-nucleoside phosphorylase (EC 2.4.2.1). Genes: HMPREF9709_00271 (H3NLR0)
  a purine 2'-deoxy-D-ribonucleoside + phosphate = a purine nucleobase + 2-deoxy-alpha-D-ribose 1-phosphate [RHEA:36431]
